Organism: Vibrio nereis. Proteins placed by automatic annotation (unreviewed entries).

Sub-pathway: D-ribose 5-phosphate from D-ribulose 5-phosphate (non-oxidative stage)
Step 1 of 1: ribose-5-phosphate isomerase (EC 5.3.1.6). Genes: rpiA (AKJ17_14800, A0A0M0HJS5)
  aldehydo-D-ribose 5-phosphate = D-ribulose 5-phosphate [RHEA:14657]

Sub-pathway: D-glyceraldehyde 3-phosphate and beta-D-fructose 6-phosphate from D-ribose 5-phosphate and D-xylulose 5-phosphate (non-oxidative stage)
Step 2 of 3: transaldolase (EC 2.2.1.2). Genes: tal (AKJ17_05165, A0A0M0HQA0)
  D-sedoheptulose 7-phosphate + D-glyceraldehyde 3-phosphate = D-erythrose 4-phosphate + beta-D-fructose 6-phosphate [RHEA:17053]

Sub-pathway: D-ribulose 5-phosphate from D-glucose 6-phosphate (oxidative stage)
Step 1 of 3: glucose-6-phosphate dehydrogenase (NADP(+)) (EC 1.1.1.49); glucose-6-phosphate dehydrogenase [NAD(P)(+)] (EC 1.1.1.363). Genes: zwf (AKJ17_06830, A0A0M0HR98)
  D-glucose 6-phosphate + NADP(+) = 6-phospho-D-glucono-1,5-lactone + NADPH + H(+) [RHEA:15841]
Step 2 of 3: 6-phosphogluconolactonase (EC 3.1.1.31). Genes: pgl (AKJ17_06835, A0A0M0HRC8)
  6-phospho-D-glucono-1,5-lactone + H2O = 6-phospho-D-gluconate + H(+) [RHEA:12556]
Step 3 of 3: phosphogluconate dehydrogenase (NADP(+)-dependent, decarboxylating) (EC 1.1.1.44). Genes: AKJ17_06840 (A0A0M0HRV0), AKJ17_03765 (A0A0M0HRV3)
  6-phospho-D-gluconate + NADP(+) = D-ribulose 5-phosphate + CO2 + NADPH [RHEA:10116]

Pathway: pentose phosphate pathway (carbohydrate degradation) in Vibrio nereis.
